Organism: Caminibacter mediatlanticus TB-2, genome GCF_005843985.1 (Campylobacterota); 7 of 8 orthologous groups of one pathway present.

- CysN, Sulfate adenylyltransferase large subunit (COG2895; EC 2.7.7.4): FE773_RS05795 (WP_138323436.1, 480 aa)
  sulfate + ATP + H(+) = adenosine 5'-phosphosulfate + diphosphate
- MET3, Sulfate adenylyltransferase small subunit (COG2046; EC 2.7.7.4): FE773_RS04355 (WP_138323223.1, 391 aa)
  sulfate + ATP + H(+) = adenosine 5'-phosphosulfate + diphosphate
- CysC, Adenylylsulfate kinase (COG0529; EC 2.7.1.25): FE773_RS05800 (WP_138323437.1, 241 aa), FE773_RS05805 (WP_138323438.1, 201 aa)
  adenosine 5'-phosphosulfate + ATP = 3'-phosphoadenylyl sulfate + ADP + H(+)
- CysH, Phosphoadenylyl sulfate (PAPS) reductase (COG0175; EC 1.8.4.8): FE773_RS05790 (WP_138323435.1, 299 aa)
  [thioredoxin]-disulfide + sulfite + adenosine 3',5'-bisphosphate + 2 H(+) = [thioredoxin]-dithiol + 3'-phosphoadenylyl sulfate
- CysI, Sulfite reductase beta subunit (hemoprotein) (COG0155; EC 1.8.1.2): FE773_RS05370 (WP_138323365.1, 591 aa)
  hydrogen sulfide + 3 NADP(+) + 3 H2O = sulfite + 3 NADPH + 4 H(+)
- CysE, Serine acetyltransferase (COG1045; EC 2.3.1.30): FE773_RS06795 (WP_138323583.1, 233 aa)
  L-serine + acetyl-CoA = O-acetyl-L-serine + CoA
- CysK, Cysteine synthase (COG0031; EC 2.5.1.47): FE773_RS02180 (WP_138322954.1, 272 aa)
  O-acetyl-L-serine + hydrogen sulfide = L-cysteine + acetate
Not found in this genome: CysJ (COG0369)

Pathway or system: Cysteine biosynthesis.
